FAD biosynthesis in Parasynechococcus marenigrum WH 8102

Class: Cofactor biosynthesis. Proteins placed by automatic annotation (unreviewed entries).

Sub-pathway: FAD from FMN
Step 1 of 1: FAD synthase (EC 2.7.7.2); riboflavin kinase (EC 2.7.1.26). Genes: ribF (SYNW1603, Q7U5U2)
  FMN + ATP + H(+) = FAD + diphosphate [RHEA:17237]
  riboflavin + ATP = FMN + ADP + H(+) [RHEA:14357]
